One subsystem of ecModel_batch (Yeast-Species-GEMs, ec_Naumovozyma_castellii_GEM), a genome-scale metabolic model of Naumovozyma castellii: 809 reactions and 38 genes (part 2 of 7).

110. cholinephosphotransferase (1-18:1, 2-18:1), ER membrane, EC 2.7.8.1, 2.7.8.2
   diglyceride (1-18:1, 2-18:1) + CDP-choline -> H+ + CMP + phosphatidylcholine (1-18:1, 2-18:1)  (endoplasmic reticulum membrane)
   Genes: EPT1 or CPT1

111. CDP-diacylglycerol synthase (1-18:1, 2-18:1), ER membrane (No1)
   H+ [endoplasmic reticulum membrane] + phosphatidate (1-18:1, 2-18:1) [endoplasmic reticulum membrane] + CTP [endoplasmic reticulum membrane] + 3.1141e-05 prot_G0V7Z0 [cytoplasm] -> diphosphate [endoplasmic reticulum membrane] + CDP-diacylglycerol (1-18:1, 2-18:1) [endoplasmic reticulum membrane]
   Genes: CDS1

112. PS synthase (1-18:1, 2-18:1), ER membrane (No1)
   CDP-diacylglycerol (1-18:1, 2-18:1) [endoplasmic reticulum membrane] + L-serine [endoplasmic reticulum membrane] + 0.00017921 prot_G0VH78 [cytoplasm] -> H+ [endoplasmic reticulum membrane] + CMP [endoplasmic reticulum membrane] + phosphatidyl-L-serine (1-18:1, 2-18:1) [endoplasmic reticulum membrane]
   Genes: CHO1

113. PI synthase (1-18:1, 2-18:1), ER membrane (No1)
   CDP-diacylglycerol (1-18:1, 2-18:1) [endoplasmic reticulum membrane] + myo-inositol [endoplasmic reticulum membrane] + 0.00061275 prot_G0V8B6 [cytoplasm] -> H+ [endoplasmic reticulum membrane] + CMP [endoplasmic reticulum membrane] + 1-phosphatidyl-1D-myo-inositol (1-18:1, 2-18:1) [endoplasmic reticulum membrane]
   Genes: PIS1

114. CDP-diacylglycerol synthase (1-18:1, 2-18:1), ER membrane (reversible) (No1)
   diphosphate [endoplasmic reticulum membrane] + CDP-diacylglycerol (1-18:1, 2-18:1) [endoplasmic reticulum membrane] + 3.1141e-05 prot_G0V7Z0 [cytoplasm] -> H+ [endoplasmic reticulum membrane] + phosphatidate (1-18:1, 2-18:1) [endoplasmic reticulum membrane] + CTP [endoplasmic reticulum membrane]
   Genes: CDS1

115. ethanolaminephosphotransferase (1-16:0, 2-16:1), ER membrane, EC 2.7.8.1, 2.7.8.2
   diglyceride (1-16:0, 2-16:1) + CDP-ethanolamine -> H+ + CMP + phosphatidylethanolamine (1-16:0, 2-16:1)  (endoplasmic reticulum membrane)
   Genes: EPT1

116. PE methyltransferase (1-16:0, 2-16:1), ER membrane (arm)
   phosphatidylethanolamine (1-16:0, 2-16:1) + S-adenosyl-L-methionine -> pmet_r_2488  (endoplasmic reticulum membrane)
   Genes: CHO2 or OPI3

117. PE methyltransferase (1-16:0, 2-16:1), ER membrane (No1)
   pmet_r_2488 [endoplasmic reticulum membrane] + 9.7012e-06 prot_G0VDJ3 [cytoplasm] -> H+ [endoplasmic reticulum membrane] + S-adenosyl-L-homocysteine [endoplasmic reticulum membrane] + phosphatidyl-N-methylethanolamine (1-16:0, 2-16:1) [endoplasmic reticulum membrane]
   Genes: CHO2

118. phosphatidyl-N-methylethanolamine methyltransferase (1-16:0, 2-16:1), ER membrane (No1)
   S-adenosyl-L-methionine [endoplasmic reticulum membrane] + phosphatidyl-N-methylethanolamine (1-16:0, 2-16:1) [endoplasmic reticulum membrane] + 3.9683e-05 prot_G0V8J2 [cytoplasm] -> H+ [endoplasmic reticulum membrane] + S-adenosyl-L-homocysteine [endoplasmic reticulum membrane] + phosphatidyl-N,N-dimethylethanolamine (1-16:0, 2-16:1) [endoplasmic reticulum membrane]
   Genes: OPI3

119. phosphatidyl-N,N-dimethylethanolamine methyltransferase (1-16:0, 2-16:1), ER membrane (No1)
   S-adenosyl-L-methionine [endoplasmic reticulum membrane] + phosphatidyl-N,N-dimethylethanolamine (1-16:0, 2-16:1) [endoplasmic reticulum membrane] + 3.9683e-05 prot_G0V8J2 [cytoplasm] -> H+ [endoplasmic reticulum membrane] + S-adenosyl-L-homocysteine [endoplasmic reticulum membrane] + phosphatidylcholine (1-16:0, 2-16:1) [endoplasmic reticulum membrane]
   Genes: OPI3

120. PC phospholipase B (1-16:0, 2-16:1), ER membrane (No1)
   H2O [endoplasmic reticulum membrane] + phosphatidylcholine (1-16:0, 2-16:1) [endoplasmic reticulum membrane] + 1.4065e-07 prot_G0V5V5 [cytoplasm] -> H+ [endoplasmic reticulum membrane] + palmitoleate [endoplasmic reticulum membrane] + 1-acylglycerophosphocholine (16:0) [endoplasmic reticulum membrane]
   Genes: NTE1

121. PE methyltransferase (1-16:0, 2-16:1), ER membrane (No2)
   pmet_r_2488 [endoplasmic reticulum membrane] + 3.9683e-05 prot_G0V8J2 [cytoplasm] -> H+ [endoplasmic reticulum membrane] + S-adenosyl-L-homocysteine [endoplasmic reticulum membrane] + phosphatidyl-N-methylethanolamine (1-16:0, 2-16:1) [endoplasmic reticulum membrane]
   Genes: OPI3

122. cholinephosphotransferase (1-16:0, 2-16:1), ER membrane, EC 2.7.8.1, 2.7.8.2
   diglyceride (1-16:0, 2-16:1) + CDP-choline -> H+ + CMP + phosphatidylcholine (1-16:0, 2-16:1)  (endoplasmic reticulum membrane)
   Genes: EPT1 or CPT1

123. 1-acyl-sn-glycerol-3-phosphate acyltransferase (1-16:0, 2-18:1), ER membrane (arm)
   oleoyl-CoA + 1-acyl-sn-glycerol 3-phosphate (16:0) -> pmet_r_2333  (endoplasmic reticulum membrane)
   Genes: SLC1 or ALE1

124. 1-acyl-sn-glycerol-3-phosphate acyltransferase (1-16:0, 2-18:1), ER membrane (No1)
   pmet_r_2333 [endoplasmic reticulum membrane] + 0.0037037 prot_G0V5Q9 [cytoplasm] -> CoA [endoplasmic reticulum membrane] + phosphatidate (1-16:0, 2-18:1) [endoplasmic reticulum membrane]
   Genes: SLC1

125. 1-acyl-sn-glycerol-3-phosphate acyltransferase (1-16:0, 2-18:1), ER membrane (No2)
   pmet_r_2333 [endoplasmic reticulum membrane] + 0.0037037 prot_G0VG98 [cytoplasm] -> CoA [endoplasmic reticulum membrane] + phosphatidate (1-16:0, 2-18:1) [endoplasmic reticulum membrane]
   Genes: ALE1

126. glycerol-3-phosphate acyltransferase (16:1), ER membrane, EC 2.3.1.15, 2.3.1.42
   palmitoleoyl-CoA(4-) + glycerol 3-phosphate -> CoA + 1-acyl-sn-glycerol 3-phosphate (16:1)  (endoplasmic reticulum membrane)
   Genes: SCT1 or GPT2

127. 1-acyl-sn-glycerol-3-phosphate acyltransferase (1-16:1, 2-16:1), ER membrane, EC 2.3.1.23, 2.3.1.51
   palmitoleoyl-CoA(4-) + 1-acyl-sn-glycerol 3-phosphate (16:1) -> CoA + phosphatidate (1-16:1, 2-16:1)  (endoplasmic reticulum membrane)
   Genes: ALE1

128. 1-acyl-sn-glycerol-3-phosphate acyltransferase (1-16:1, 2-18:1), ER membrane (arm)
   oleoyl-CoA + 1-acyl-sn-glycerol 3-phosphate (16:1) -> pmet_r_2335  (endoplasmic reticulum membrane)
   Genes: SLC1 or ALE1

129. 1-acyl-sn-glycerol-3-phosphate acyltransferase (1-16:1, 2-18:1), ER membrane (No1)
   0.0037037 prot_G0V5Q9 [cytoplasm] + pmet_r_2335 [endoplasmic reticulum membrane] -> CoA [endoplasmic reticulum membrane] + phosphatidate (1-16:1, 2-18:1) [endoplasmic reticulum membrane]
   Genes: SLC1

130. 1-acyl-sn-glycerol-3-phosphate acyltransferase (1-16:1, 2-18:1), ER membrane (No2)
   0.0037037 prot_G0VG98 [cytoplasm] + pmet_r_2335 [endoplasmic reticulum membrane] -> CoA [endoplasmic reticulum membrane] + phosphatidate (1-16:1, 2-18:1) [endoplasmic reticulum membrane]
   Genes: ALE1

131. glycerol-3-phosphate acyltransferase (18:0), ER membrane, EC 2.3.1.15, 2.3.1.42
   stearoyl-CoA + glycerol 3-phosphate -> CoA + 1-acyl-sn-glycerol 3-phosphate (18:0)  (endoplasmic reticulum membrane)
   Genes: GPT2

132. 1-acyl-sn-glycerol-3-phosphate acyltransferase (1-18:0, 2-16:1), ER membrane, EC 2.3.1.23, 2.3.1.51
   palmitoleoyl-CoA(4-) + 1-acyl-sn-glycerol 3-phosphate (18:0) -> CoA + phosphatidate (1-18:0, 2-16:1)  (endoplasmic reticulum membrane)
   Genes: ALE1

133. 1-acyl-sn-glycerol-3-phosphate acyltransferase (1-18:0, 2-18:1), ER membrane (arm)
   oleoyl-CoA + 1-acyl-sn-glycerol 3-phosphate (18:0) -> pmet_r_2337  (endoplasmic reticulum membrane)
   Genes: SLC1 or ALE1

134. 1-acyl-sn-glycerol-3-phosphate acyltransferase (1-18:0, 2-18:1), ER membrane (No1)
   0.0037037 prot_G0V5Q9 [cytoplasm] + pmet_r_2337 [endoplasmic reticulum membrane] -> CoA [endoplasmic reticulum membrane] + phosphatidate (1-18:0, 2-18:1) [endoplasmic reticulum membrane]
   Genes: SLC1

135. 1-acyl-sn-glycerol-3-phosphate acyltransferase (1-18:0, 2-18:1), ER membrane (No2)
   0.0037037 prot_G0VG98 [cytoplasm] + pmet_r_2337 [endoplasmic reticulum membrane] -> CoA [endoplasmic reticulum membrane] + phosphatidate (1-18:0, 2-18:1) [endoplasmic reticulum membrane]
   Genes: ALE1

136. glycerol-3-phosphate acyltransferase (18:1), ER membrane, EC 2.3.1.15, 2.3.1.42
   oleoyl-CoA + glycerol 3-phosphate -> CoA + 1-acyl-sn-glycerol 3-phosphate (18:1)  (endoplasmic reticulum membrane)
   Genes: GPT2

137. 1-acyl-sn-glycerol-3-phosphate acyltransferase (1-18:1, 2-16:1), ER membrane, EC 2.3.1.23, 2.3.1.51
   palmitoleoyl-CoA(4-) + 1-acyl-sn-glycerol 3-phosphate (18:1) -> CoA + phosphatidate (1-18:1, 2-16:1)  (endoplasmic reticulum membrane)
   Genes: ALE1

138. 1-acyl-sn-glycerol-3-phosphate acyltransferase (1-18:1, 2-18:1), ER membrane (arm)
   oleoyl-CoA + 1-acyl-sn-glycerol 3-phosphate (18:1) -> pmet_r_2339  (endoplasmic reticulum membrane)
   Genes: SLC1 or ALE1

139. 1-acyl-sn-glycerol-3-phosphate acyltransferase (1-18:1, 2-18:1), ER membrane (No1)
   0.0037037 prot_G0V5Q9 [cytoplasm] + pmet_r_2339 [endoplasmic reticulum membrane] -> CoA [endoplasmic reticulum membrane] + phosphatidate (1-18:1, 2-18:1) [endoplasmic reticulum membrane]
   Genes: SLC1

140. 1-acyl-sn-glycerol-3-phosphate acyltransferase (1-18:1, 2-18:1), ER membrane (No2)
   0.0037037 prot_G0VG98 [cytoplasm] + pmet_r_2339 [endoplasmic reticulum membrane] -> CoA [endoplasmic reticulum membrane] + phosphatidate (1-18:1, 2-18:1) [endoplasmic reticulum membrane]
   Genes: ALE1

141. dihydroxyacetone phosphate acyltransferase (16:0), ER membrane, EC 2.3.1.15, 2.3.1.42
   palmitoyl-CoA + dihydroxyacetone phosphate -> CoA + acylglycerone phosphate (16:0)  (endoplasmic reticulum membrane)
   Genes: SCT1 or GPT2

142. acyl dhap reductase (16:0), ER membrane, EC 1.1.1.101
   H+ + NADPH + acylglycerone phosphate (16:0) -> NADP(+) + 1-acyl-sn-glycerol 3-phosphate (16:0)  (endoplasmic reticulum membrane)
   Genes: AYR1

143. dihydroxyacetone phosphate acyltransferase (16:1), ER membrane, EC 2.3.1.15, 2.3.1.42
   palmitoleoyl-CoA(4-) + dihydroxyacetone phosphate -> CoA + acylglycerone phosphate (16:1)  (endoplasmic reticulum membrane)
   Genes: SCT1 or GPT2

144. acyl dhap reductase (16:1), ER membrane, EC 1.1.1.101
   H+ + NADPH + acylglycerone phosphate (16:1) -> NADP(+) + 1-acyl-sn-glycerol 3-phosphate (16:1)  (endoplasmic reticulum membrane)
   Genes: AYR1

145. dihydroxyacetone phosphate acyltransferase (18:0), ER membrane, EC 2.3.1.15, 2.3.1.42
   stearoyl-CoA + dihydroxyacetone phosphate -> CoA + acylglycerone phosphate (18:0)  (endoplasmic reticulum membrane)
   Genes: GPT2

146. acyl dhap reductase (18:0), ER membrane, EC 1.1.1.101
   H+ + NADPH + acylglycerone phosphate (18:0) -> NADP(+) + 1-acyl-sn-glycerol 3-phosphate (18:0)  (endoplasmic reticulum membrane)
   Genes: AYR1

147. dihydroxyacetone phosphate acyltransferase (18:1), ER membrane, EC 2.3.1.15, 2.3.1.42
   oleoyl-CoA + dihydroxyacetone phosphate -> CoA + acylglycerone phosphate (18:1)  (endoplasmic reticulum membrane)
   Genes: GPT2

148. acyl dhap reductase (18:1), ER membrane, EC 1.1.1.101
   H+ + NADPH + acylglycerone phosphate (18:1) -> NADP(+) + 1-acyl-sn-glycerol 3-phosphate (18:1)  (endoplasmic reticulum membrane)
   Genes: AYR1

149. glycerol-3-phosphate acyltransferase (16:0), lipid particle, EC 2.3.1.15, 2.3.1.42
   glycerol 3-phosphate + palmitoyl-CoA -> CoA + 1-acyl-sn-glycerol 3-phosphate (16:0)  (lipid particle)
   Genes: GPT2

150. 1-acyl-sn-glycerol-3-phosphate acyltransferase (1-16:0, 2-18:1), lipid particle (arm)
   oleoyl-CoA + 1-acyl-sn-glycerol 3-phosphate (16:0) -> pmet_r_2340  (lipid particle)
   Genes: SLC1 or NCAS0G00340 or TGL5

151. 1-acyl-sn-glycerol-3-phosphate acyltransferase (1-16:0, 2-18:1), lipid particle (No1)
   0.0037037 prot_G0V5Q9 [cytoplasm] + pmet_r_2340 [lipid particle] -> CoA [lipid particle] + phosphatidate (1-16:0, 2-18:1) [lipid particle]
   Genes: SLC1

152. 1-acyl-sn-glycerol-3-phosphate acyltransferase (1-16:0, 2-18:1), lipid particle (No2)
   pmet_r_2340 [lipid particle] + 0.0037037 prot_G0VHN7 [cytoplasm] -> CoA [lipid particle] + phosphatidate (1-16:0, 2-18:1) [lipid particle]
   Genes: NCAS0G00340

153. glycerol-3-phosphate acyltransferase (16:1), lipid particle, EC 2.3.1.15, 2.3.1.42
   glycerol 3-phosphate + palmitoleoyl-CoA(4-) -> CoA + 1-acyl-sn-glycerol 3-phosphate (16:1)  (lipid particle)
   Genes: GPT2

154. 1-acyl-sn-glycerol-3-phosphate acyltransferase (1-16:1, 2-18:1), lipid particle (arm)
   oleoyl-CoA + 1-acyl-sn-glycerol 3-phosphate (16:1) -> pmet_r_2341  (lipid particle)
   Genes: SLC1 or NCAS0G00340 or TGL5

155. 1-acyl-sn-glycerol-3-phosphate acyltransferase (1-16:1, 2-18:1), lipid particle (No1)
   0.0037037 prot_G0V5Q9 [cytoplasm] + pmet_r_2341 [lipid particle] -> CoA [lipid particle] + phosphatidate (1-16:1, 2-18:1) [lipid particle]
   Genes: SLC1

156. 1-acyl-sn-glycerol-3-phosphate acyltransferase (1-16:1, 2-18:1), lipid particle (No2)
   0.0037037 prot_G0VHN7 [cytoplasm] + pmet_r_2341 [lipid particle] -> CoA [lipid particle] + phosphatidate (1-16:1, 2-18:1) [lipid particle]
   Genes: NCAS0G00340

157. glycerol-3-phosphate acyltransferase (18:0), lipid particle, EC 2.3.1.15, 2.3.1.42
   glycerol 3-phosphate + stearoyl-CoA -> CoA + 1-acyl-sn-glycerol 3-phosphate (18:0)  (lipid particle)
   Genes: GPT2

158. 1-acyl-sn-glycerol-3-phosphate acyltransferase (1-18:0, 2-18:1), lipid particle (arm)
   oleoyl-CoA + 1-acyl-sn-glycerol 3-phosphate (18:0) -> pmet_r_2342  (lipid particle)
   Genes: SLC1 or NCAS0G00340 or TGL5

159. 1-acyl-sn-glycerol-3-phosphate acyltransferase (1-18:0, 2-18:1), lipid particle (No1)
   0.0037037 prot_G0V5Q9 [cytoplasm] + pmet_r_2342 [lipid particle] -> CoA [lipid particle] + phosphatidate (1-18:0, 2-18:1) [lipid particle]
   Genes: SLC1

160. 1-acyl-sn-glycerol-3-phosphate acyltransferase (1-18:0, 2-18:1), lipid particle (No2)
   0.0037037 prot_G0VHN7 [cytoplasm] + pmet_r_2342 [lipid particle] -> CoA [lipid particle] + phosphatidate (1-18:0, 2-18:1) [lipid particle]
   Genes: NCAS0G00340

161. glycerol-3-phosphate acyltransferase (18:1), lipid particle, EC 2.3.1.15, 2.3.1.42
   glycerol 3-phosphate + oleoyl-CoA -> CoA + 1-acyl-sn-glycerol 3-phosphate (18:1)  (lipid particle)
   Genes: GPT2

162. 1-acyl-sn-glycerol-3-phosphate acyltransferase (1-18:1, 2-18:1), lipid particle (arm)
   oleoyl-CoA + 1-acyl-sn-glycerol 3-phosphate (18:1) -> pmet_r_2343  (lipid particle)
   Genes: SLC1 or NCAS0G00340 or TGL5

163. 1-acyl-sn-glycerol-3-phosphate acyltransferase (1-18:1, 2-18:1), lipid particle (No1)
   0.0037037 prot_G0V5Q9 [cytoplasm] + pmet_r_2343 [lipid particle] -> CoA [lipid particle] + phosphatidate (1-18:1, 2-18:1) [lipid particle]
   Genes: SLC1

164. 1-acyl-sn-glycerol-3-phosphate acyltransferase (1-18:1, 2-18:1), lipid particle (No2)
   0.0037037 prot_G0VHN7 [cytoplasm] + pmet_r_2343 [lipid particle] -> CoA [lipid particle] + phosphatidate (1-18:1, 2-18:1) [lipid particle]
   Genes: NCAS0G00340

165. dihydroxyacetone phosphate acyltransferase (16:0), lipid particle, EC 2.3.1.15, 2.3.1.42
   dihydroxyacetone phosphate + palmitoyl-CoA -> CoA + acylglycerone phosphate (16:0)  (lipid particle)
   Genes: GPT2

166. acyl dhap reductase (16:0), lipid particle, EC 1.1.1.101
   H+ + acylglycerone phosphate (16:0) + NADPH -> 1-acyl-sn-glycerol 3-phosphate (16:0) + NADP(+)  (lipid particle)
   Genes: AYR1

167. dihydroxyacetone phosphate acyltransferase (16:1), lipid particle, EC 2.3.1.15, 2.3.1.42
   dihydroxyacetone phosphate + palmitoleoyl-CoA(4-) -> CoA + acylglycerone phosphate (16:1)  (lipid particle)
   Genes: GPT2

168. acyl dhap reductase (16:1), lipid particle, EC 1.1.1.101
   H+ + acylglycerone phosphate (16:1) + NADPH -> 1-acyl-sn-glycerol 3-phosphate (16:1) + NADP(+)  (lipid particle)
   Genes: AYR1

169. dihydroxyacetone phosphate acyltransferase (18:0), lipid particle, EC 2.3.1.15, 2.3.1.42
   dihydroxyacetone phosphate + stearoyl-CoA -> CoA + acylglycerone phosphate (18:0)  (lipid particle)
   Genes: GPT2

170. acyl dhap reductase (18:0), lipid particle, EC 1.1.1.101
   H+ + acylglycerone phosphate (18:0) + NADPH -> 1-acyl-sn-glycerol 3-phosphate (18:0) + NADP(+)  (lipid particle)
   Genes: AYR1

171. dihydroxyacetone phosphate acyltransferase (18:1), lipid particle, EC 2.3.1.15, 2.3.1.42
   dihydroxyacetone phosphate + oleoyl-CoA -> CoA + acylglycerone phosphate (18:1)  (lipid particle)
   Genes: GPT2

172. acyl dhap reductase (18:1), lipid particle, EC 1.1.1.101
   H+ + acylglycerone phosphate (18:1) + NADPH -> 1-acyl-sn-glycerol 3-phosphate (18:1) + NADP(+)  (lipid particle)
   Genes: AYR1

173. PC phospholipase B (1-16:0, 2-16:1), cell envelope, EC 3.1.1.5
   phosphatidylcholine (1-16:0, 2-16:1) + H2O -> H+ + 1-acylglycerophosphocholine (16:0) + palmitoleate  (cell envelope)
   Genes: PLB1

174. LPC phospholipase B (16:0), cell envelope, EC 3.1.1.5
   H2O + 1-acylglycerophosphocholine (16:0) -> H+ + sn-glycero-3-phosphocholine + palmitate  (cell envelope)
   Genes: PLB1

175. PC phospholipase B (1-16:1, 2-16:1), cell envelope, EC 3.1.1.5
   H2O + phosphatidylcholine (1-16:1, 2-16:1) -> H+ + palmitoleate + 1-acylglycerophosphocholine (16:1)  (cell envelope)
   Genes: PLB1

176. LPC phospholipase B (16:1), cell envelope, EC 3.1.1.5
   H2O + 1-acylglycerophosphocholine (16:1) -> H+ + sn-glycero-3-phosphocholine + palmitoleate  (cell envelope)
   Genes: PLB1

177. PC phospholipase B (1-18:0, 2-16:1), cell envelope, EC 3.1.1.5
   H2O + phosphatidylcholine (1-18:0, 2-16:1) -> H+ + palmitoleate + 1-acylglycerophosphocholine (18:0)  (cell envelope)
   Genes: PLB1

178. LPC phospholipase B (18:0), cell envelope, EC 3.1.1.5
   H2O + 1-acylglycerophosphocholine (18:0) -> H+ + sn-glycero-3-phosphocholine + stearate  (cell envelope)
   Genes: PLB1

179. PC phospholipase B (1-18:1, 2-16:1), cell envelope, EC 3.1.1.5
   H2O + phosphatidylcholine (1-18:1, 2-16:1) -> H+ + palmitoleate + 1-acylglycerophosphocholine (18:1)  (cell envelope)
   Genes: PLB1

180. LPC phospholipase B (18:1), cell envelope, EC 3.1.1.5
   H2O + 1-acylglycerophosphocholine (18:1) -> H+ + sn-glycero-3-phosphocholine + oleate  (cell envelope)
   Genes: PLB1

181. PC phospholipase B (1-16:0, 2-18:1), cell envelope, EC 3.1.1.5
   H2O + phosphatidylcholine (1-16:0, 2-18:1) -> H+ + 1-acylglycerophosphocholine (16:0) + oleate  (cell envelope)
   Genes: PLB1

182. PC phospholipase B (1-16:1, 2-18:1), cell envelope, EC 3.1.1.5
   H2O + phosphatidylcholine (1-16:1, 2-18:1) -> H+ + 1-acylglycerophosphocholine (16:1) + oleate  (cell envelope)
   Genes: PLB1

183. PC phospholipase B (1-18:0, 2-18:1), cell envelope, EC 3.1.1.5
   H2O + phosphatidylcholine (1-18:0, 2-18:1) -> H+ + 1-acylglycerophosphocholine (18:0) + oleate  (cell envelope)
   Genes: PLB1

184. PC phospholipase B (1-18:1, 2-18:1), cell envelope, EC 3.1.1.5
   H2O + phosphatidylcholine (1-18:1, 2-18:1) -> H+ + 1-acylglycerophosphocholine (18:1) + oleate  (cell envelope)
   Genes: PLB1

185. PI phospholipase B (1-16:0, 2-16:1), cell envelope, EC 3.1.1.5
   1-phosphatidyl-1D-myo-inositol (1-16:0, 2-16:1) + H2O -> H+ + palmitoleate + 1-acylglycerophosphoinositol (16:0)  (cell envelope)
   Genes: PLB3

186. LPI phospholipase B (16:0), cell envelope, EC 3.1.1.5
   H2O + 1-acylglycerophosphoinositol (16:0) -> H+ + palmitate + 1-(sn-glycero-3-phospho)-1D-myo-inositol  (cell envelope)
   Genes: PLB3

187. PI phospholipase B (1-16:1, 2-16:1), cell envelope, EC 3.1.1.5
   1-phosphatidyl-1D-myo-inositol (1-16:1, 2-16:1) + H2O -> H+ + palmitoleate + 1-acylglycerophosphoinositol (16:1)  (cell envelope)
   Genes: PLB3

188. LPI phospholipase B (16:1), cell envelope, EC 3.1.1.5
   H2O + 1-acylglycerophosphoinositol (16:1) -> H+ + palmitoleate + 1-(sn-glycero-3-phospho)-1D-myo-inositol  (cell envelope)
   Genes: PLB3

189. PI phospholipase B (1-18:0, 2-16:1), cell envelope, EC 3.1.1.5
   1-phosphatidyl-1D-myo-inositol (1-18:0, 2-16:1) + H2O -> H+ + palmitoleate + 1-acylglycerophosphoinositol (18:0)  (cell envelope)
   Genes: PLB3

190. LPI phospholipase B (18:0), cell envelope, EC 3.1.1.5
   H2O + 1-acylglycerophosphoinositol (18:0) -> H+ + stearate + 1-(sn-glycero-3-phospho)-1D-myo-inositol  (cell envelope)
   Genes: PLB3

191. PI phospholipase B (1-18:1, 2-16:1), cell envelope, EC 3.1.1.5
   1-phosphatidyl-1D-myo-inositol (1-18:1, 2-16:1) + H2O -> H+ + palmitoleate + 1-acylglycerophosphoinositol (18:1)  (cell envelope)
   Genes: PLB3

192. LPI phospholipase B (18:1), cell envelope, EC 3.1.1.5
   H2O + 1-acylglycerophosphoinositol (18:1) -> H+ + oleate + 1-(sn-glycero-3-phospho)-1D-myo-inositol  (cell envelope)
   Genes: PLB3

193. PI phospholipase B (1-16:0, 2-18:1), cell envelope, EC 3.1.1.5
   1-phosphatidyl-1D-myo-inositol (1-16:0, 2-18:1) + H2O -> H+ + oleate + 1-acylglycerophosphoinositol (16:0)  (cell envelope)
   Genes: PLB3

194. PI phospholipase B (1-16:1, 2-18:1), cell envelope, EC 3.1.1.5
   1-phosphatidyl-1D-myo-inositol (1-16:1, 2-18:1) + H2O -> H+ + oleate + 1-acylglycerophosphoinositol (16:1)  (cell envelope)
   Genes: PLB3

195. PI phospholipase B (1-18:0, 2-18:1), cell envelope, EC 3.1.1.5
   1-phosphatidyl-1D-myo-inositol (1-18:0, 2-18:1) + H2O -> H+ + oleate + 1-acylglycerophosphoinositol (18:0)  (cell envelope)
   Genes: PLB3

196. PI phospholipase B (1-18:1, 2-18:1), cell envelope, EC 3.1.1.5
   1-phosphatidyl-1D-myo-inositol (1-18:1, 2-18:1) + H2O -> H+ + oleate + 1-acylglycerophosphoinositol (18:1)  (cell envelope)
   Genes: PLB3

197. DGPP phosphatase (1-16:0, 2-16:1), vacuolar membrane, EC 3.1.3.4, 3.1.3.81
   H2O + 1,2-diacylglycerol 3-diphosphate (1-16:0, 2-16:1) -> phosphatidate (1-16:0, 2-16:1) + phosphate + H+  (vacuolar membrane)
   Genes: DPP1

198. PA phosphatase (1-16:0, 2-16:1), vacuolar membrane, EC 3.1.3.4, 3.1.3.81
   phosphatidate (1-16:0, 2-16:1) + H2O -> phosphate + diglyceride (1-16:0, 2-16:1)  (vacuolar membrane)
   Genes: DPP1

199. DGPP phosphatase (1-16:1, 2-16:1), vacuolar membrane, EC 3.1.3.4, 3.1.3.81
   H2O + 1,2-diacylglycerol 3-diphosphate (1-16:1, 2-16:1) -> phosphate + phosphatidate (1-16:1, 2-16:1) + H+  (vacuolar membrane)
   Genes: DPP1

200. PA phosphatase (1-16:1, 2-16:1), vacuolar membrane, EC 3.1.3.4, 3.1.3.81
   H2O + phosphatidate (1-16:1, 2-16:1) -> phosphate + diglyceride (1-16:1, 2-16:1)  (vacuolar membrane)
   Genes: DPP1

201. DGPP phosphatase (1-18:0, 2-16:1), vacuolar membrane, EC 3.1.3.4, 3.1.3.81
   H2O + 1,2-diacylglycerol 3-diphosphate (1-18:0, 2-16:1) -> phosphate + phosphatidate (1-18:0, 2-16:1) + H+  (vacuolar membrane)
   Genes: DPP1

202. PA phosphatase (1-18:0, 2-16:1), vacuolar membrane, EC 3.1.3.4, 3.1.3.81
   H2O + phosphatidate (1-18:0, 2-16:1) -> phosphate + diglyceride (1-18:0, 2-16:1)  (vacuolar membrane)
   Genes: DPP1

203. DGPP phosphatase (1-18:1, 2-16:1), vacuolar membrane, EC 3.1.3.4, 3.1.3.81
   H2O + 1,2-diacylglycerol 3-diphosphate (1-18:1, 2-16:1) -> phosphate + phosphatidate (1-18:1, 2-16:1) + H+  (vacuolar membrane)
   Genes: DPP1

204. PA phosphatase (1-18:1, 2-16:1), vacuolar membrane, EC 3.1.3.4, 3.1.3.81
   H2O + phosphatidate (1-18:1, 2-16:1) -> phosphate + diglyceride (1-18:1, 2-16:1)  (vacuolar membrane)
   Genes: DPP1

205. DGPP phosphatase (1-16:0, 2-18:1), vacuolar membrane, EC 3.1.3.4, 3.1.3.81
   H2O + 1,2-diacylglycerol 3-diphosphate (1-16:0, 2-18:1) -> phosphate + phosphatidate (1-16:0, 2-18:1) + H+  (vacuolar membrane)
   Genes: DPP1

206. PA phosphatase (1-16:0, 2-18:1), vacuolar membrane, EC 3.1.3.4, 3.1.3.81
   H2O + phosphatidate (1-16:0, 2-18:1) -> phosphate + diglyceride (1-16:0, 2-18:1)  (vacuolar membrane)
   Genes: DPP1

207. DGPP phosphatase (1-16:1, 2-18:1), vacuolar membrane, EC 3.1.3.4, 3.1.3.81
   H2O + 1,2-diacylglycerol 3-diphosphate (1-16:1, 2-18:1) -> phosphate + phosphatidate (1-16:1, 2-18:1) + H+  (vacuolar membrane)
   Genes: DPP1

208. PA phosphatase (1-16:1, 2-18:1), vacuolar membrane, EC 3.1.3.4, 3.1.3.81
   H2O + phosphatidate (1-16:1, 2-18:1) -> phosphate + diglyceride (1-16:1, 2-18:1)  (vacuolar membrane)
   Genes: DPP1

209. DGPP phosphatase (1-18:0, 2-18:1), vacuolar membrane, EC 3.1.3.4, 3.1.3.81
   H2O + 1,2-diacylglycerol 3-diphosphate (1-18:0, 2-18:1) -> phosphate + phosphatidate (1-18:0, 2-18:1) + H+  (vacuolar membrane)
   Genes: DPP1

210. PA phosphatase (1-18:0, 2-18:1), vacuolar membrane, EC 3.1.3.4, 3.1.3.81
   H2O + phosphatidate (1-18:0, 2-18:1) -> phosphate + diglyceride (1-18:0, 2-18:1)  (vacuolar membrane)
   Genes: DPP1

211. DGPP phosphatase (1-18:1, 2-18:1), vacuolar membrane, EC 3.1.3.4, 3.1.3.81
   H2O + 1,2-diacylglycerol 3-diphosphate (1-18:1, 2-18:1) -> phosphate + phosphatidate (1-18:1, 2-18:1) + H+  (vacuolar membrane)
   Genes: DPP1

212. PA phosphatase (1-18:1, 2-18:1), vacuolar membrane, EC 3.1.3.4, 3.1.3.81
   H2O + phosphatidate (1-18:1, 2-18:1) -> phosphate + diglyceride (1-18:1, 2-18:1)  (vacuolar membrane)
   Genes: DPP1

213. lysoPA phosphatase (16:0), vacuolar membrane, EC 3.1.3.4, 3.1.3.81
   H2O + 1-acyl-sn-glycerol 3-phosphate (16:0) -> phosphate + 1-monoglyceride (16:0)  (vacuolar membrane)
   Genes: DPP1

214. lysoPA phosphatase (16:1), vacuolar membrane, EC 3.1.3.4, 3.1.3.81
   H2O + 1-acyl-sn-glycerol 3-phosphate (16:1) -> phosphate + 1-monoglyceride (16:1)  (vacuolar membrane)
   Genes: DPP1

215. lysoPA phosphatase (18:0), vacuolar membrane, EC 3.1.3.4, 3.1.3.81
   H2O + 1-acyl-sn-glycerol 3-phosphate (18:0) -> phosphate + 1-monoglyceride (18:0)  (vacuolar membrane)
   Genes: DPP1

216. lysoPA phosphatase (18:1), vacuolar membrane, EC 3.1.3.4, 3.1.3.81
   H2O + 1-acyl-sn-glycerol 3-phosphate (18:1) -> phosphate + 1-monoglyceride (18:1)  (vacuolar membrane)
   Genes: DPP1

217. TAG lipase (1-16:0, 2-16:1, 3-16:0), lipid particle, EC 3.1.1.-, 3.1.1.3
   triglyceride (1-16:0, 2-16:1, 3-16:0) + H2O -> H+ + palmitate + diglyceride (1-16:0, 2-16:1)  (lipid particle)
   Genes: LDH1 or NCAS0G00340 or TGL3 or TGL5 or ATG15

218. TAG lipase (1-16:0, 2-16:1, 3-16:1), lipid particle, EC 3.1.1.-, 3.1.1.3
   triglyceride (1-16:0, 2-16:1, 3-16:1) + H2O -> H+ + palmitoleate + diglyceride (1-16:0, 2-16:1)  (lipid particle)
   Genes: LDH1 or NCAS0G00340 or TGL3 or TGL5

219. TAG lipase (1-16:0, 2-16:1, 3-18:0), lipid particle, EC 3.1.1.-, 3.1.1.3
   triglyceride (1-16:0, 2-16:1, 3-18:0) + H2O -> H+ + stearate + diglyceride (1-16:0, 2-16:1)  (lipid particle)
   Genes: LDH1 or NCAS0G00340 or TGL3 or TGL5

220. TAG lipase (1-16:0, 2-16:1, 3-18:1), lipid particle, EC 3.1.1.-, 3.1.1.3
   triglyceride (1-16:0, 2-16:1, 3-18:1) + H2O -> H+ + oleate + diglyceride (1-16:0, 2-16:1)  (lipid particle)
   Genes: LDH1 or NCAS0G00340 or TGL3 or TGL5

221. TAG lipase (1-16:1, 2-16:1, 3-16:0), lipid particle, EC 3.1.1.-, 3.1.1.3
   triglyceride (1-16:1, 2-16:1, 3-16:0) + H2O -> H+ + palmitate + diglyceride (1-16:1, 2-16:1)  (lipid particle)
   Genes: LDH1 or NCAS0G00340 or TGL3 or TGL5

222. TAG lipase (1-16:1, 2-16:1, 3-16:1), lipid particle, EC 3.1.1.-, 3.1.1.3
   triglyceride (1-16:1, 2-16:1, 3-16:1) + H2O -> H+ + palmitoleate + diglyceride (1-16:1, 2-16:1)  (lipid particle)
   Genes: LDH1 or NCAS0G00340 or TGL3 or TGL5

223. TAG lipase (1-16:1, 2-16:1, 3-18:0), lipid particle, EC 3.1.1.-, 3.1.1.3
   triglyceride (1-16:1, 2-16:1, 3-18:0) + H2O -> H+ + stearate + diglyceride (1-16:1, 2-16:1)  (lipid particle)
   Genes: LDH1 or NCAS0G00340 or TGL3 or TGL5

224. TAG lipase (1-16:1, 2-16:1, 3-18:1), lipid particle, EC 3.1.1.-, 3.1.1.3
   triglyceride (1-16:1, 2-16:1, 3-18:1) + H2O -> H+ + oleate + diglyceride (1-16:1, 2-16:1)  (lipid particle)
   Genes: LDH1 or NCAS0G00340 or TGL3 or TGL5

225. TAG lipase (1-18:0, 2-16:1, 3-16:0), lipid particle, EC 3.1.1.-, 3.1.1.3
   triglyceride (1-18:0, 2-16:1, 3-16:0) + H2O -> H+ + palmitate + diglyceride (1-18:0, 2-16:1)  (lipid particle)
   Genes: LDH1 or NCAS0G00340 or TGL3 or TGL5

226. TAG lipase (1-18:0, 2-16:1, 3-16:1), lipid particle, EC 3.1.1.-, 3.1.1.3
   triglyceride (1-18:0, 2-16:1, 3-16:1) + H2O -> H+ + palmitoleate + diglyceride (1-18:0, 2-16:1)  (lipid particle)
   Genes: LDH1 or NCAS0G00340 or TGL3 or TGL5

227. TAG lipase (1-18:0, 2-16:1, 3-18:0), lipid particle, EC 3.1.1.-, 3.1.1.3
   triglyceride (1-18:0, 2-16:1, 3-18:0) + H2O -> H+ + stearate + diglyceride (1-18:0, 2-16:1)  (lipid particle)
   Genes: LDH1 or NCAS0G00340 or TGL3 or TGL5

228. TAG lipase (1-18:0, 2-16:1, 3-18:1), lipid particle, EC 3.1.1.-, 3.1.1.3
   triglyceride (1-18:0, 2-16:1, 3-18:1) + H2O -> H+ + oleate + diglyceride (1-18:0, 2-16:1)  (lipid particle)
   Genes: LDH1 or NCAS0G00340 or TGL3 or TGL5

229. TAG lipase (1-18:1, 2-16:1, 3-16:0), lipid particle, EC 3.1.1.-, 3.1.1.3
   triglyceride (1-18:1, 2-16:1, 3-16:0) + H2O -> H+ + palmitate + diglyceride (1-18:1, 2-16:1)  (lipid particle)
   Genes: LDH1 or NCAS0G00340 or TGL3 or TGL5

230. TAG lipase (1-18:1, 2-16:1, 3-16:1), lipid particle, EC 3.1.1.-, 3.1.1.3
   triglyceride (1-18:1, 2-16:1, 3-16:1) + H2O -> H+ + palmitoleate + diglyceride (1-18:1, 2-16:1)  (lipid particle)
   Genes: LDH1 or NCAS0G00340 or TGL3 or TGL5

231. TAG lipase (1-18:1, 2-16:1, 3-18:0), lipid particle, EC 3.1.1.-, 3.1.1.3
   triglyceride (1-18:1, 2-16:1, 3-18:0) + H2O -> H+ + stearate + diglyceride (1-18:1, 2-16:1)  (lipid particle)
   Genes: LDH1 or NCAS0G00340 or TGL3 or TGL5

232. TAG lipase (1-18:1, 2-16:1, 3-18:1), lipid particle, EC 3.1.1.-, 3.1.1.3
   triglyceride (1-18:1, 2-16:1, 3-18:1) + H2O -> H+ + oleate + diglyceride (1-18:1, 2-16:1)  (lipid particle)
   Genes: LDH1 or NCAS0G00340 or TGL3 or TGL5

233. TAG lipase (1-16:0, 2-18:1, 3-16:0), lipid particle, EC 3.1.1.-, 3.1.1.3
   triglyceride (1-16:0, 2-18:1, 3-16:0) + H2O -> H+ + palmitate + diglyceride (1-16:0, 2-18:1)  (lipid particle)
   Genes: LDH1 or NCAS0G00340 or TGL3 or TGL5

234. TAG lipase (1-16:0, 2-18:1, 3-16:1), lipid particle, EC 3.1.1.-, 3.1.1.3
   triglyceride (1-16:0, 2-18:1, 3-16:1) + H2O -> H+ + palmitoleate + diglyceride (1-16:0, 2-18:1)  (lipid particle)
   Genes: LDH1 or NCAS0G00340 or TGL3 or TGL5

235. TAG lipase (1-16:0, 2-18:1, 3-18:0), lipid particle, EC 3.1.1.-, 3.1.1.3
   triglyceride (1-16:0, 2-18:1, 3-18:0) + H2O -> H+ + stearate + diglyceride (1-16:0, 2-18:1)  (lipid particle)
   Genes: LDH1 or NCAS0G00340 or TGL3 or TGL5

236. TAG lipase (1-16:0, 2-18:1, 3-18:1), lipid particle, EC 3.1.1.-, 3.1.1.3
   triglyceride (1-16:0, 2-18:1, 3-18:1) + H2O -> H+ + oleate + diglyceride (1-16:0, 2-18:1)  (lipid particle)
   Genes: LDH1 or NCAS0G00340 or TGL3 or TGL5

237. TAG lipase (1-16:1, 2-18:1, 3-16:0), lipid particle, EC 3.1.1.-, 3.1.1.3
   triglyceride (1-16:1, 2-18:1, 3-16:0) + H2O -> H+ + palmitate + diglyceride (1-16:1, 2-18:1)  (lipid particle)
   Genes: LDH1 or NCAS0G00340 or TGL3 or TGL5

238. TAG lipase (1-16:1, 2-18:1, 3-16:1), lipid particle, EC 3.1.1.-, 3.1.1.3
   triglyceride (1-16:1, 2-18:1, 3-16:1) + H2O -> H+ + palmitoleate + diglyceride (1-16:1, 2-18:1)  (lipid particle)
   Genes: LDH1 or NCAS0G00340 or TGL3 or TGL5

239. TAG lipase (1-16:1, 2-18:1, 3-18:0), lipid particle, EC 3.1.1.-, 3.1.1.3
   triglyceride (1-16:1, 2-18:1, 3-18:0) + H2O -> H+ + stearate + diglyceride (1-16:1, 2-18:1)  (lipid particle)
   Genes: LDH1 or NCAS0G00340 or TGL3 or TGL5

240. TAG lipase (1-16:1, 2-18:1, 3-18:1), lipid particle, EC 3.1.1.-, 3.1.1.3
   triglyceride (1-16:1, 2-18:1, 3-18:1) + H2O -> H+ + oleate + diglyceride (1-16:1, 2-18:1)  (lipid particle)
   Genes: LDH1 or NCAS0G00340 or TGL3 or TGL5

241. TAG lipase (1-18:0, 2-18:1, 3-16:0), lipid particle, EC 3.1.1.-, 3.1.1.3
   triglyceride (1-18:0, 2-18:1, 3-16:0) + H2O -> H+ + palmitate + diglyceride (1-18:0, 2-18:1)  (lipid particle)
   Genes: LDH1 or NCAS0G00340 or TGL3 or TGL5

242. TAG lipase (1-18:0, 2-18:1, 3-16:1), lipid particle, EC 3.1.1.-, 3.1.1.3
   triglyceride (1-18:0, 2-18:1, 3-16:1) + H2O -> H+ + palmitoleate + diglyceride (1-18:0, 2-18:1)  (lipid particle)
   Genes: LDH1 or NCAS0G00340 or TGL3 or TGL5

243. TAG lipase (1-18:0, 2-18:1, 3-18:0), lipid particle, EC 3.1.1.-, 3.1.1.3
   triglyceride (1-18:0, 2-18:1, 3-18:0) + H2O -> H+ + stearate + diglyceride (1-18:0, 2-18:1)  (lipid particle)
   Genes: LDH1 or NCAS0G00340 or TGL3 or TGL5

244. TAG lipase (1-18:0, 2-18:1, 3-18:1), lipid particle, EC 3.1.1.-, 3.1.1.3
   triglyceride (1-18:0, 2-18:1, 3-18:1) + H2O -> H+ + oleate + diglyceride (1-18:0, 2-18:1)  (lipid particle)
   Genes: LDH1 or NCAS0G00340 or TGL3 or TGL5

245. TAG lipase (1-18:1, 2-18:1, 3-16:0), lipid particle, EC 3.1.1.-, 3.1.1.3
   triglyceride (1-18:1, 2-18:1, 3-16:0) + H2O -> H+ + palmitate + diglyceride (1-18:1, 2-18:1)  (lipid particle)
   Genes: LDH1 or NCAS0G00340 or TGL3 or TGL5

246. TAG lipase (1-18:1, 2-18:1, 3-16:1), lipid particle, EC 3.1.1.-, 3.1.1.3
   triglyceride (1-18:1, 2-18:1, 3-16:1) + H2O -> H+ + palmitoleate + diglyceride (1-18:1, 2-18:1)  (lipid particle)
   Genes: LDH1 or NCAS0G00340 or TGL3 or TGL5

247. TAG lipase (1-18:1, 2-18:1, 3-18:0), lipid particle, EC 3.1.1.-, 3.1.1.3
   triglyceride (1-18:1, 2-18:1, 3-18:0) + H2O -> H+ + stearate + diglyceride (1-18:1, 2-18:1)  (lipid particle)
   Genes: LDH1 or NCAS0G00340 or TGL3 or TGL5

248. TAG lipase (1-18:1, 2-18:1, 3-18:1), lipid particle, EC 3.1.1.-, 3.1.1.3
   triglyceride (1-18:1, 2-18:1, 3-18:1) + H2O -> H+ + oleate + diglyceride (1-18:1, 2-18:1)  (lipid particle)
   Genes: LDH1 or NCAS0G00340 or TGL3 or TGL5

249. PC phospholipase A2 (1-16:0, 2-16:1), lipid particle, EC 3.1.1.3
   H2O + phosphatidylcholine (1-16:0, 2-16:1) -> H+ + palmitoleate + 1-acylglycerophosphocholine (16:0)  (lipid particle)
   Genes: NCAS0G00340

250. PC phospholipase A2 (1-16:1, 2-16:1), lipid particle, EC 3.1.1.3
   H2O + phosphatidylcholine (1-16:1, 2-16:1) -> H+ + palmitoleate + 1-acylglycerophosphocholine (16:1)  (lipid particle)
   Genes: NCAS0G00340

251. PC phospholipase A2 (1-18:0, 2-16:1), lipid particle, EC 3.1.1.3
   H2O + phosphatidylcholine (1-18:0, 2-16:1) -> H+ + palmitoleate + 1-acylglycerophosphocholine (18:0)  (lipid particle)
   Genes: NCAS0G00340

252. PC phospholipase A2 (1-18:1, 2-16:1), lipid particle, EC 3.1.1.3
   H2O + phosphatidylcholine (1-18:1, 2-16:1) -> H+ + palmitoleate + 1-acylglycerophosphocholine (18:1)  (lipid particle)
   Genes: NCAS0G00340

253. PC phospholipase A2 (1-16:0, 2-18:1), lipid particle, EC 3.1.1.3
   H2O + phosphatidylcholine (1-16:0, 2-18:1) -> H+ + oleate + 1-acylglycerophosphocholine (16:0)  (lipid particle)
   Genes: NCAS0G00340

254. PC phospholipase A2 (1-16:1, 2-18:1), lipid particle, EC 3.1.1.3
   H2O + phosphatidylcholine (1-16:1, 2-18:1) -> H+ + oleate + 1-acylglycerophosphocholine (16:1)  (lipid particle)
   Genes: NCAS0G00340

255. PC phospholipase A2 (1-18:0, 2-18:1), lipid particle, EC 3.1.1.3
   H2O + phosphatidylcholine (1-18:0, 2-18:1) -> H+ + oleate + 1-acylglycerophosphocholine (18:0)  (lipid particle)
   Genes: NCAS0G00340

256. PC phospholipase A2 (1-18:1, 2-18:1), lipid particle, EC 3.1.1.3
   H2O + phosphatidylcholine (1-18:1, 2-18:1) -> H+ + oleate + 1-acylglycerophosphocholine (18:1)  (lipid particle)
   Genes: NCAS0G00340

257. PE phospholipase A2 (1-16:0, 2-16:1), lipid particle, EC 3.1.1.3
   H2O + phosphatidylethanolamine (1-16:0, 2-16:1) -> H+ + palmitoleate + 1-acylglycerophosphoethanolamine (16:0)  (lipid particle)
   Genes: NCAS0G00340

Subsystem: Glycerophospholipid metabolism